Regulon: HB23 targets
Species: Arabidopsis thaliana
Database: PlantRegMap
Transcription factor gene: AT5G39760
Family: ZF-HD
Product: homeobox protein 23
Method: promoter scan with the factor's binding motif, no further support

Genes with the motif in their promoter (563):
4CL5, ABCB1, ABCB7, ABCI15, ABCI21, ADF3, AFB4, AFP1, AGL26, AGL54, AGL96, AGP7, AIG2, AKINBETA1, ALB1, AMY3, APRL6, APS1, ARA4, ARAD1, ARF4, ARFC1, AT1G02290, AT1G02300, AT1G02890,
AT1G02960, AT1G03050, AT1G09575, AT1G09580, AT1G09710, AT1G09800, AT1G10140, AT1G10880, AT1G10890, AT1G12530, AT1G13195, AT1G13610, AT1G14330, AT1G14340, AT1G15770, AT1G16670, AT1G17030, AT1G17820, AT1G17940, AT1G18290, AT1G18560, AT1G19000, AT1G19190, AT1G19240, AT1G19970,
AT1G19980, AT1G20920, AT1G22420, AT1G22767, AT1G23660, AT1G24210, AT1G26930, AT1G27030, AT1G27040, AT1G29620, AT1G29760, AT1G30670, AT1G31710, AT1G31720, AT1G31790, AT1G32190, AT1G44820, AT1G47278, AT1G47470, AT1G48060, AT1G48195, AT1G48280, AT1G48800, AT1G49360, AT1G49938,
AT1G51330, AT1G52100, AT1G52155, AT1G52325, AT1G52330, AT1G52680, AT1G56420, AT1G56660, AT1G57790, AT1G61760, AT1G62970, AT1G63300, AT1G63550, AT1G63740, AT1G64590, AT1G66460, AT1G66780, AT1G67000, AT1G67280, AT1G68670, AT1G68820, AT1G69000, AT1G69650, AT1G70630, AT1G71690,
AT1G71810, AT1G71950, AT1G72590, AT1G72700, AT1G74290, AT1G74790, AT1G76250, AT1G77610, AT1G77650, AT1G77885, AT1G78210, AT1G79630, AT1G80230, AT1G80540, AT2G01050, AT2G01275, AT2G01667, AT2G02610, AT2G03410, AT2G03640, AT2G04031, AT2G04305, AT2G05220, AT2G05790, AT2G05812,
AT2G05910, AT2G09388, AT2G10550, AT2G14378, AT2G14870, AT2G15440, AT2G16250, AT2G16930, AT2G16940, AT2G17170, AT2G17705, AT2G19390, AT2G19980, AT2G21850, AT2G22905, AT2G22940, AT2G23672, AT2G24410, AT2G24420, AT2G25560, AT2G25640, AT2G29340, AT2G30032, AT2G30270, AT2G30615,
AT2G30990, AT2G31040, AT2G34170, AT2G34315, AT2G35760, AT2G36280, AT2G36470, AT2G37150, AT2G37160, AT2G37520, AT2G37650, AT2G40310, AT2G40420, AT2G40815, AT2G41050, AT2G41060, AT2G41670, AT2G41930, AT2G42390, AT2G42885, AT2G44210, AT2G44995, AT2G47280, AT2G47350, AT2G47820,
AT2G48130, AT3G01580, AT3G01590, AT3G01870, AT3G02330, AT3G02340, AT3G02770, AT3G02880, AT3G05610, AT3G05935, AT3G06390, AT3G06660, AT3G07000, AT3G07190, AT3G07950, AT3G09990, AT3G10530, AT3G11380, AT3G13140, AT3G13227, AT3G14540, AT3G15960, AT3G16160, AT3G16530, AT3G17710,
AT3G17712, AT3G19690, AT3G19990, AT3G20030, AT3G20510, AT3G21620, AT3G22104, AT3G22700, AT3G22940, AT3G23160, AT3G23200, AT3G23300, AT3G25210, AT3G26050, AT3G27825, AT3G28980, AT3G29720, AT3G29760, AT3G29791, AT3G30460, AT3G32980, AT3G43890, AT3G45800, AT3G46890, AT3G47010,
AT3G47020, AT3G47630, AT3G48490, AT3G48760, AT3G49300, AT3G49305, AT3G49550, AT3G49744, AT3G49960, AT3G50695, AT3G51390, AT3G56900, AT3G58250, AT3G58330, AT3G59870, AT3G60670, AT3G61200, AT3G62380, AT3G63390, AT3G63400, AT4G00905, AT4G01340, AT4G02170, AT4G02530, AT4G02660,
AT4G03723, AT4G04880, AT4G04925, AT4G04985, AT4G09580, AT4G10230, AT4G11230, AT4G11290, AT4G11860, AT4G12280, AT4G13050, AT4G13261, AT4G13330, AT4G13840, AT4G14290, AT4G14300, AT4G15730, AT4G16807, AT4G17440, AT4G17830, AT4G17850, AT4G18060, AT4G18905, AT4G19190, AT4G19220,
AT4G19940, AT4G20250, AT4G21630, AT4G22720, AT4G23110, AT4G23770, AT4G26220, AT4G26600, AT4G27415, AT4G29690, AT4G30490, AT4G30770, AT4G31020, AT4G33905, AT4G35165, AT4G35510, AT4G37440, AT4G37850, AT4G39195, AT5G02570, AT5G02930, AT5G02980, AT5G03400, AT5G03406, AT5G04500,
AT5G05350, AT5G06480, AT5G10370, AT5G12910, AT5G13660, AT5G15725, AT5G17847, AT5G19580, AT5G25400, AT5G25560, AT5G26770, AT5G27470, AT5G28620, AT5G28824, AT5G33390, AT5G35970, AT5G38020, AT5G38350, AT5G40316, AT5G40340, AT5G40645, AT5G40720, AT5G41350, AT5G41400, AT5G41450,
AT5G42850, AT5G43000, AT5G43822, AT5G44390, AT5G45310, AT5G45560, AT5G45840, AT5G46190, AT5G46810, AT5G47150, AT5G47620, AT5G48460, AT5G49640, AT5G50350, AT5G51340, AT5G51930, AT5G52270, AT5G53490, AT5G54530, AT5G55430, AT5G55860, AT5G56400, AT5G56670, AT5G57610, AT5G59410,
AT5G62350, AT5G62620, AT5G63290, AT5G63300, AT5G63710, AT5G63990, AT5G65290, AT5G65470, AT5G66815, AT5G66910, AT5G67540, AT5G67630, AtATG18a, ATCRT1, AtIPCS2, ATK4, ATLIG4, ATMAP4K ALPHA1, AtPOT1a, AUD1, BGLU16, BGLU46, BHLH101, bHLH34, BOU,
BRCC36A, Cand3, CCC1, CCR3, CDPK9, CLE17, CNBT1, COPT2, CRK39, CRK42, cwINV6, CYP705A24, CYP708A1, CYP709B1, CYP71B2, CYP71B29, CYP71B30P, CYP97A3, DA1, DCP2, DND1, DRP4C, ECT8, EDA4, EIF2 BETA,
EMB1025, EMB2766, ERF7, FBA2, FBH4, FdC1, FER4, FH6, FMO GS-OX5, GAI, GALS2, GDAP1, GGPS2, GH9B12, GPX8, GTA2, HCF101, HDK, HRS1, HTA13, HUB2, HYL1, ICE1, IDA, IGMT3,
IKU2, IQD11, J11, KU70, LACS7, LBD18, LCR23, LCR72, LEW3, LGT8, LHCA3, LHT1, LINC1, LRX3, MAP18, MAPKKK21, MBD02, MEE20, MEE27, MES17, MGP, MGP3, MHK, MIR405d, MIR839,
MKK2, MPPalpha, MTO3, MUM4, MURE, MYB12, NAC057, NAC069, NAC13, NEK1, NET4A, NF-YA8, NGA1, nPAP, NPSN13, NSP5, NUDX1, OASA1, OCP3, OCT4, OFP2, OPT4, OZF1, PAO5, PCAP1,
PDE135, PDF2, PFD5, PFK6, PHE1, PHOS34, PIE1, PIN4, PIN6, PIP1;5, PIRL4, PP2-A11, PP2CA, PPa5, PRK4, PROPEP6, PRP3, PS1, PUM4, RAB7A, RABA5b, RABG3d, RALFL10, RALFL29, RALFL6,
RBL3, RD21B, RFNR2, RGF8, RGP2, RLK, RLP44, RLP47, RMA1, RPE, RPL12-A, RPL34, RTFL5, SAMTL, SCPL11, SCRL25, SDH2-2, SDRB, SEC1B, SEN1, SHH1, SK14, SPL10, SPP1, SUC5,
SULTR4;1, SUR1, SUVR4, SVL4, SWEET6, SWP, SYNC1, TAR1, TBL25, TBL38, TBL9, TCH4, TCP8, TIM50, TIP1;3, TLL1, TOPP1, TOPP3, TRM34, TRP1, TTN7, TUA3, TUB9, UBC8, UGT72E3,
UMAMIT29, UMAMIT4, UMAMIT43-psi, UPS5, VTI1B, WPP2, WRKY10, WRKY59, XPB2, XTH14, YUC8, ZCF61, ZIFL2
